EMBL GEMs Marinomonas spartinae CECT 8886: Murein Recycling
Organism: Marinomonas spartinae CECT 8886
15 reactions and 16 genes.
The model file names no subsystems; reactions are grouped by the subsystem or pathway that their identifiers have in BiGG, VMH, KEGG or MetaCyc, so a group may be only a fragment of its pathway.

- L-alanine-L-glutamate + H2O => L-Alanine + L-Glutamate in the cytosol. L-alanyl-gamma-L-glutamate peptidase (EC 3.4.13.18), encoded by WP_067018151.1.
- H2O + Three disacharide linked murein units (tetrapeptide crosslinked tetrapeptide (A2pm->D-ala) & tetrapeptide corsslinked tetrapeptide (A2pm->D-ala)) (middle of chain) => Three disacharide linked murein units (tetrapeptide crosslinked tetrapeptide (A2pm->D-ala), one uncrosslinked tetrapaptide) (middle of chain) in the periplasm. Murein D,D-endopeptidase (murein4px4px4p) (periplasm), no gene assigned.
- Three disacharide linked murein units (tetrapeptide crosslinked tetrapeptide (A2pm->D-ala), one uncrosslinked tetrapaptide) (middle of chain) => N-Acetyl-D-glucosamine(anhydrous)N-Acetylmuramyl-tetrapeptide + Two disacharide linked murein units, tetrapeptide corsslinked tetrapeptide (A2pm->D-ala) (middle of chain) in the periplasm. Murein lytic transglycosylase (murein4px4p4p) (periplasm), encoded by WP_067015419.1 or WP_067016222.1 or WP_083201013.1.
- N-Acetyl-D-glucosamine(anhydrous)N-Acetylmuramyl-tetrapeptide + H2O => L-alanine-D-glutamate-meso-2,6-diaminoheptanedioate-D-alanine + N-Acetyl-D-glucosamine(anhydrous)N-Acetylmuramic acid in the periplasm. N-Acetyl-D-glucosamine(anhydrous)N-Acetylmuramyl-tetrapeptide amidase (periplasm), encoded by WP_067014980.1 or WP_067016873.1.
- ATP [cytosol] + H2O [cytosol] + L-alanine-D-glutamate-meso-2,6-diaminoheptanedioate-D-alanine [periplasm] => L-alanine-D-glutamate-meso-2,6-diaminoheptanedioate-D-alanine [cytosol] + ADP [cytosol] + H+ [cytosol] + Phosphate [cytosol]. Tetrapeptide (LalaDgluMdapDala) transport via ABC system (periplasm), encoded by WP_067011659.1 and WP_067011661.1 and WP_067011663.1 and WP_067011665.1 and WP_067011667.1.
- L-alanine-D-glutamate-meso-2,6-diaminoheptanedioate-D-alanine + ATP + UDP-N-acetylmuramate => ADP + H+ + Phosphate + UDP-N-acetylmuramoyl-L-alanyl-D-gamma-glutamyl-meso-2,6-diaminopimelate-D-alanine in the cytosol. UDP-N-acetylmuramate:L-alanyl-gamma-D-glutamyl-meso-diaminopimelate-D-alanine ligase, no gene assigned.
- H2O + UDP-N-acetylmuramoyl-L-alanyl-D-gamma-glutamyl-meso-2,6-diaminopimelate-D-alanine => D-Alanine + UDP-N-acetylmuramoyl-L-alanyl-D-gamma-glutamyl-meso-2,6-diaminopimelate in the cytosol. UDP-N-acetylmuramoyl-L-alanyl-D-gamma-glutamyl-meso-2,6-diaminopimelate-D-alanine L,D-carboxypeptidase, no gene assigned.
- H2O + Two disacharide linked murein units, tetrapeptide corsslinked tetrapeptide (A2pm->D-ala) (middle of chain) => Two linked disacharide tetrapeptide murein units (uncrosslinked, middle of chain) in the periplasm. Murein D,D-endopeptidase (murein4px4p) (periplasm), no gene assigned.
- Two linked disacharide tetrapeptide murein units (uncrosslinked, middle of chain) => 2 N-Acetyl-D-glucosamine(anhydrous)N-Acetylmuramyl-tetrapeptide in the periplasm. Murein lytic transglycosylase (murein4p4p) (periplasm), encoded by WP_067015419.1 or WP_067016222.1 or WP_083201013.1.
- H2O + Two disacharide linked murein units, pentapeptide corsslinked tripeptide (A2pm->A2pm) (middle of chain) => Two linked disacharide pentapeptide and tripeptide murein units (uncrosslinked, middle of chain) in the periplasm. Murein L,D-endopeptidase (murein5px3p) (periplasm), encoded by WP_067012713.1 or WP_067017141.1 or WP_067020500.1 or WP_083200966.1 or WP_083201081.1.
- Two linked disacharide tetrapeptide and tripeptide murein units (uncrosslinked, middle of chain) => N-Acetyl-D-glucosamine(anhydrous)N-Acetylmuramyl-tripeptide + N-Acetyl-D-glucosamine(anhydrous)N-Acetylmuramyl-tetrapeptide in the periplasm. Murein lytic transglycosylase (murein4p3p) (periplasm), encoded by WP_067015419.1 or WP_067016222.1 or WP_083201013.1.
- N-Acetyl-D-glucosamine(anhydrous)N-Acetylmuramyl-tripeptide + H2O => L-alanine-D-glutamate-meso-2,6-diaminoheptanedioate + N-Acetyl-D-glucosamine(anhydrous)N-Acetylmuramic acid in the periplasm. N-Acetyl-D-glucosamine(anhydrous)N-Acetylmuramyl-tripeptide amidase (periplasm), encoded by WP_067014980.1 or WP_067016873.1.
- ATP [cytosol] + H2O [cytosol] + L-alanine-D-glutamate-meso-2,6-diaminoheptanedioate [periplasm] => L-alanine-D-glutamate-meso-2,6-diaminoheptanedioate [cytosol] + ADP [cytosol] + H+ [cytosol] + Phosphate [cytosol]. Tripeptide (LalaDgluMdap) transport via ABC system (periplasm), encoded by WP_067011659.1 and WP_067011661.1 and WP_067011663.1 and WP_067011665.1 and WP_067011667.1.
- L-alanine-D-glutamate-meso-2,6-diaminoheptanedioate + ATP + UDP-N-acetylmuramate => ADP + H+ + Phosphate + UDP-N-acetylmuramoyl-L-alanyl-D-gamma-glutamyl-meso-2,6-diaminopimelate in the cytosol. UDP-N-acetylmuramate:L-alanyl-gamma-D-glutamyl-meso-diaminopimelate ligase, no gene assigned.
- Two linked disacharide tripeptide murein units (uncrosslinked, middle of chain) => 2 N-Acetyl-D-glucosamine(anhydrous)N-Acetylmuramyl-tripeptide in the periplasm. Murein lytic transglycosylase (murein3p3p) (periplasm), encoded by WP_067015419.1 or WP_067016222.1 or WP_083201013.1.

Genes: WP_067011659.1, WP_067011661.1, WP_067011663.1, WP_067011665.1, WP_067011667.1, WP_067014980.1, WP_067016873.1, WP_067018151.1, WP_067012713.1, WP_067017141.1, WP_067020500.1, WP_083200966.1, WP_083201081.1, WP_067015419.1, WP_067016222.1, WP_083201013.1